XMP biosynthesis via salvage pathway in Acinetobacter genomosp. 33YU

Class: Purine metabolism. Proteins placed by automatic annotation (unreviewed entries).

Sub-pathway: XMP from xanthine
Step 1 of 1: xanthine phosphoribosyltransferase (EC 2.4.2.22). Genes: xpt (AC058_19815, A0A1V2UNW7)
  XMP + diphosphate = xanthine + 5-phospho-alpha-D-ribose 1-diphosphate [RHEA:10800]
